Phosphatidylcholine biosynthesis in Trogon melanurus

Class: Phospholipid metabolism. Proteins placed by automatic annotation (unreviewed entries).

Sub-pathway: phosphatidylcholine from phosphocholine
Step 1 of 2: choline-phosphate cytidylyltransferase (EC 2.7.7.15). Genes: Pcyt1a (TROMEL_R05981, A0A7L0DS79), Pcyt1b (TROMEL_R14574, A0A7L0EKV9)
  phosphocholine + CTP + H(+) = CDP-choline + diphosphate [RHEA:18997]

Not placed at a step:
Member. Genes: Pemt (TROMEL_R13992, A0A7L0EDB2)
  1-hexadecanoyl-2-(4Z,7Z,10Z,13Z,16Z,19Z-docosahexaenoyl)-sn-glycero-3-phospho-N,N-dimethylethanolamine + S-adenosyl-L-methionine = 1-hexadecanoyl-2-(4Z,7Z,10Z,13Z,16Z,19Z-docosahexaenoyl)-sn-glycero-3-phosphocholine + S-adenosyl-L-homocysteine + H(+) [RHEA:70771]
  1,2-di-(9Z-octadecenoyl)-sn-glycero-3-phospho-N,N-dimethylethanolamine + S-adenosyl-L-methionine = 1,2-di-(9Z-octadecenoyl)-sn-glycero-3-phosphocholine + S-adenosyl-L-homocysteine + H(+) [RHEA:70623]
  1,2-di-(9Z,12Z,15Z-octadecatrienoyl)-sn-glycero-3-phospho-N-methylethanolamine + S-adenosyl-L-methionine = 1,2-di-(9Z,12Z,15Z-octadecatrienoyl)-sn-glycero-3-phospho-N,N-dimethylethanolamine + S-adenosyl-L-homocysteine + H(+) [RHEA:70755]
  1,2-di-(9Z,12Z,15Z-octadecatrienoyl)-sn-glycero-3-phosphoethanolamine + S-adenosyl-L-methionine = 1,2-di-(9Z,12Z,15Z-octadecatrienoyl)-sn-glycero-3-phospho-N-methylethanolamine + S-adenosyl-L-homocysteine + H(+) [RHEA:70751]
  1-hexadecanoyl-2-(4Z,7Z,10Z,13Z,16Z,19Z-docosahexaenoyl)-sn-glycero-3-phosphoethanolamine + S-adenosyl-L-methionine = 1-hexadecanoyl-2-(4Z,7Z,10Z,13Z,16Z,19Z-docosahexaenoyl)-sn-glycero-3-phospho-N-methylethanolamine + S-adenosyl-L-homocysteine + H(+) [RHEA:70763]
  1,2-di-(9Z,12Z-octadecadienoyl)-sn-glycero-3-phospho-N-methylethanolamine + S-adenosyl-L-methionine = 1,2-di-(9Z,12Z-octadecadienoyl)-sn-glycero-3-phospho-N,N-dimethylethanolamine + S-adenosyl-L-homocysteine + H(+) [RHEA:70743]
  1,2-di-(9Z-octadecenoyl)-sn-glycero-3-phosphoethanolamine + S-adenosyl-L-methionine = 1,2-di-(9Z-octadecenoyl)-sn-glycero-3-phospho-N-methylethanolamine + S-adenosyl-L-homocysteine + H(+) [RHEA:70619]
  1-hexadecanoyl-2-(4Z,7Z,10Z,13Z,16Z,19Z-docosahexaenoyl)-sn-glycero-3-phospho-N-methylethanolamine + S-adenosyl-L-methionine = 1-hexadecanoyl-2-(4Z,7Z,10Z,13Z,16Z,19Z-docosahexaenoyl)-sn-glycero-3-phospho-N,N-dimethylethanolamine + S-adenosyl-L-homocysteine + H(+) [RHEA:70767]
  1,2-di-(9Z,12Z-octadecadienoyl)-sn-glycero-3-phospho-N,N-dimethylethanolamine + S-adenosyl-L-methionine = 1,2-di-(9Z,12Z-octadecadienoyl)-sn-glycero-3-phosphocholine + S-adenosyl-L-homocysteine + H(+) [RHEA:70747]
  1,2-di-(9Z,12Z,15Z-octadecatrienoyl)-sn-glycero-3-phospho-N,N-dimethylethanolamine + S-adenosyl-L-methionine = 1,2-di-(9Z,12Z,15Z-octadecatrienoyl)-sn-glycero-3-phosphocholine + S-adenosyl-L-homocysteine + H(+) [RHEA:70759]
  1,2-di-(9Z,12Z-octadecadienoyl)-sn-glycero-3-phosphoethanolamine + S-adenosyl-L-methionine = 1,2-di-(9Z,12Z-octadecadienoyl)-sn-glycero-3-phospho-N-methylethanolamine + S-adenosyl-L-homocysteine + H(+) [RHEA:70739]
  1,2-di-(9Z-octadecenoyl)-sn-glycero-3-phospho-N-methylethanolamine + S-adenosyl-L-methionine = 1,2-di-(9Z-octadecenoyl)-sn-glycero-3-phospho-N,N-dimethylethanolamine + S-adenosyl-L-homocysteine + H(+) [RHEA:46112]
